Pathway: Toll-like receptor signaling pathway - Chlamydotis macqueenii (Macqueen's bustard)
KEGG pathway cmac04620
Organism: Chlamydotis macqueenii (Macqueen's bustard) (Eukaryotes > Animals > Birds > other Neoaves)
The steps and any description are KEGG's general ones. This genome's genes are matched to them by orthology.
Class: Organismal Systems > Immune system

Specific families of pattern recognition receptors are responsible for detecting microbial pathogens and generating innate immune responses. Toll-like receptors (TLRs) are membrane-bound receptors identified as homologs of Toll in Drosophila. Mammalian TLRs are expressed on innate immune cells, such as macrophages and dendritic cells, and respond to the membrane components of Gram-positive or Gram-negative bacteria. Pathogen recognition by TLRs provokes rapid activation of innate immunity by inducing production of proinflammatory cytokines and upregulation of costimulatory molecules. TLR signaling pathways are separated into two groups: a MyD88-dependent pathway that leads to the production of proinflammatory cytokines with quick activation of NF-{kappa}B and MAPK, and a MyD88-independent pathway associated with the induction of IFN-beta and IFN-inducible genes, and maturation of dendritic cells with slow activation of NF-{kappa}B and MAPK.

## Interactions and regulation (reference wiring, genes placed by orthology)
TLR2 activates RAC1 and the complex of MYD88 + TOLLIP + TIRAP.
RAC1 activates PIK3CA group (PIK3CA, PIK3CD, PIK3CB, PIK3R3, PIK3R1).
PIK3CA group indirectly activates AKT1/AKT3.
AKT1/AKT3 indirectly activates NFKB1.
NFKB1 induces expression of 104482028 [IL1B], IL6, IL12B, 104482862 [IL8]/104482863 [IL8], CCL5 and 104474586 [CCL4]/104487639 [CCL4].
LY96 binds TLR4.
TLR4 activates MYD88 and TICAM2.
TICAM2 activates TICAM1.
TICAM1 activates TRAF3 and the complex of TRAF6 + RIPK1.
The complex of TRAF6 + RIPK1 activates MAP3K7.
MAP3K7 activates IKBKB, MAP2K3/MAP2K6 and MAP2K4 by phosphorylation.
IKBKB phosphorylates NFKBIA.
NFKBIA inhibits NFKB1.
MAP2K4 phosphorylates MAPK9/MAPK10/MAPK8.
MAPK9/MAPK10/MAPK8 phosphorylates JUN.
JUN induces expression of 104482028 [IL1B], IL6, IL12B, 104482862 [IL8]/104482863 [IL8], CCL5 and 104474586 [CCL4]/104487639 [CCL4].
MAP2K3/MAP2K6 phosphorylates MAPK13 group (MAPK13, MAPK14, MAPK11, MAPK12).
MAPK13 group activates JUN.
TRAF3 activates TBK1.
MYD88 activates IRAK4 and FADD.
FADD activates CASP8/104485083 [CASP8].
IRAK4 activates TRAF6.
TRAF6 activates MAP3K7.
104482540 [TLR6] binds TLR2.
CD14 activates TLR4.
The complex of MYD88 + TIRAP activates TRAF6.
TAB1 binds TAB2 and MAP3K7.
The complex of IKBKB + CHUK activates NFKB1.
TLR5 activates MYD88.
RIPK1 inhibits TRAF6.
MAP3K8 inhibits NFKB1.
MAP3K8 phosphorylates MAP2K1/MAP2K2.
MAP2K1/MAP2K2 phosphorylates MAPK1.
MAPK1 activates JUN.
TLR3 activates TICAM1.
TLR7 binds MYD88.
IRAK4 binds TRAF6.
104478818 [IFNA] activates IFNAR1/IFNAR2.
IFNAR1/IFNAR2 activates JAK1.
JAK1 activates STAT1.
104475033 [IFNB] activates IFNAR1/IFNAR2.

## Genes
TLR2 (104473065): toll-like receptor 2 [K10159]
104482540: toll-like receptor 1 [K10169]
CD14 (104479316): LOW QUALITY PROTEIN: monocyte differentiation antigen CD14 [K04391]
LY96 (104486799): lymphocyte antigen 96 [K05400]
TLR3 (104481509): toll-like receptor 3 [K05401]
TLR4 (104484970): toll-like receptor 4 [K10160]
TLR5 (104479002): toll-like receptor 5 [K10168]
TLR7 (104479255): toll-like receptor 7 [K05404]
CTSK (104479610): cathepsin K [K01371; EC 3.4.22.38]
RAC1 (104478734): ras-related C3 botulinum toxin substrate 1 [K04392]
PIK3CA (104478657): phosphatidylinositol 4,5-bisphosphate 3-kinase catalytic subunit alpha isoform [K00922; EC 2.7.1.153]
PIK3CD (104487224): LOW QUALITY PROTEIN: phosphatidylinositol 4,5-bisphosphate 3-kinase catalytic subunit delta isoform [K00922; EC 2.7.1.153]
PIK3CB (104482796): phosphatidylinositol 4,5-bisphosphate 3-kinase catalytic subunit beta isoform [K00922; EC 2.7.1.153]
PIK3R3 (104478394): phosphatidylinositol 3-kinase regulatory subunit gamma [K02649]
PIK3R1 (104478819): phosphatidylinositol 3-kinase regulatory subunit alpha isoform X1 [K02649]
AKT1 (104485389): RAC-alpha serine/threonine-protein kinase [K04456; EC 2.7.11.1]
AKT3 (104481650): RAC-gamma serine/threonine-protein kinase isoform X1 [K04456; EC 2.7.11.1]
TOLLIP (104475638): LOW QUALITY PROTEIN: toll-interacting protein [K05402]
MYD88 (104487033): myeloid differentiation primary response protein MyD88 [K04729]
TIRAP (104482627): toll/interleukin-1 receptor domain-containing adapter protein [K05403]
FADD (104476173): LOW QUALITY PROTEIN: FAS-associated death domain protein [K02373]
CASP8 (104478549): caspase-8 [K04398; EC 3.4.22.61]
104485083: caspase-8-like [K04398; EC 3.4.22.61]
IRAK4 (104473787): interleukin-1 receptor-associated kinase 4 [K04733; EC 2.7.11.1]
TRAF6 (104480420): TNF receptor-associated factor 6 [K03175; EC 2.3.2.27]
TAB1 (104478097): TGF-beta-activated kinase 1 and MAP3K7-binding protein 1 [K04403]
TAB2 (104484103): TGF-beta-activated kinase 1 and MAP3K7-binding protein 2 [K04404]
MAP3K7 (104482240): mitogen-activated protein kinase kinase kinase 7 isoform X1 [K04427; EC 2.7.11.25]
CHUK (104482587): inhibitor of nuclear factor kappa-B kinase subunit alpha [K04467; EC 2.7.11.10]
IKBKB (104484702): inhibitor of nuclear factor kappa-B kinase subunit beta [K07209; EC 2.7.11.10]
NFKBIA (104479711): NF-kappa-B inhibitor alpha [K04734]
NFKB1 (104473653): LOW QUALITY PROTEIN: nuclear factor NF-kappa-B p105 subunit [K02580]
MAP3K8 (104478361): mitogen-activated protein kinase kinase kinase 8 [K04415; EC 2.7.11.25]
MAP2K1 (104484433): dual specificity mitogen-activated protein kinase kinase 1 [K04368; EC 2.7.12.2]
MAP2K2 (104480033): dual specificity mitogen-activated protein kinase kinase 2 [K04369; EC 2.7.12.2]
MAPK1 (104486553): mitogen-activated protein kinase 1 [K04371; EC 2.7.11.24]
MAP2K3 (104482374): dual specificity mitogen-activated protein kinase kinase 3 [K04432; EC 2.7.12.2]
MAP2K6 (104476633): dual specificity mitogen-activated protein kinase kinase 6 [K04433; EC 2.7.12.2]
MAP2K4 (104478299): LOW QUALITY PROTEIN: dual specificity mitogen-activated protein kinase kinase 4-like [K04430; EC 2.7.12.2]
MAPK13 (104484690): mitogen-activated protein kinase 13 isoform X1 [K04441; EC 2.7.11.24]
MAPK14 (104484691): mitogen-activated protein kinase 14 [K04441; EC 2.7.11.24]
MAPK11 (104476042): mitogen-activated protein kinase 11 [K04441; EC 2.7.11.24]
MAPK12 (104481863): mitogen-activated protein kinase 12 [K04441; EC 2.7.11.24]
MAPK9 (104483661): mitogen-activated protein kinase 9 isoform X1 [K04440; EC 2.7.11.24]
MAPK10 (104476736): mitogen-activated protein kinase 10 [K04440; EC 2.7.11.24]
MAPK8 (104482156): mitogen-activated protein kinase 8 isoform X1 [K04440; EC 2.7.11.24]
JUN (104478878): LOW QUALITY PROTEIN: transcription factor jun-D [K04448]
104482028: LOW QUALITY PROTEIN: interleukin-1 beta-like [K04519]
IL6 (104475791): interleukin-6 [K05405]
IL12B (104482775): interleukin-12 subunit beta [K05425]
104482862: interleukin-8-like [K10030]
104482863: interleukin-8 isoform X1 [K10030]
CCL5 (104481490): C-C motif chemokine 5 [K12499]
104474586: C-C motif chemokine 4-like [K12964]
104487639: C-C motif chemokine 4 homolog isoform X1 [K12964]
TICAM2 (104475890): LOW QUALITY PROTEIN: TIR domain-containing adapter molecule 2 [K05409]
TICAM1 (104474547): TIR domain-containing adapter molecule 1 [K05842]
RIPK1 (104480789): receptor-interacting serine/threonine-protein kinase 1 [K02861; EC 2.7.11.1]
SPP1 (104478824): osteopontin [K06250]
TBK1 (104482554): serine/threonine-protein kinase TBK1 [K05410; EC 2.7.11.10]
TRAF3 (104476939): TNF receptor-associated factor 3 isoform X1 [K03174]
CD40 (104485413): tumor necrosis factor receptor superfamily member 5-like [K03160]
104486105: T-lymphocyte activation antigen CD80-like [K05412]
CD86 (104484186): T-lymphocyte activation antigen CD86-like [K05413]
104478818: interferon omega-1-like [K05414]
104475033: interferon-like [K05415]
IFNAR1 (104473042): interferon alpha/beta receptor 1 [K05130]
IFNAR2 (104475291): interferon alpha/beta receptor 2 [K05131]
JAK1 (104481714): LOW QUALITY PROTEIN: tyrosine-protein kinase JAK1-like [K11217; EC 2.7.10.2]
STAT1 (104485862): signal transducer and activator of transcription 1-alpha/beta isoform X1 [K11220]
